EMBL GEMs Brevundimonas aveniformis DSM 17977: Pentose phosphate pathway
Organism: Brevundimonas aveniformis DSM 17977
7 reactions and 6 genes.
The model file names no subsystems; reactions are grouped by the subsystem or pathway that their identifiers have in BiGG, VMH, KEGG or MetaCyc, so a group may be only a fragment of its pathway.

1. 2-dehydro-3-deoxy-phosphogluconate aldolase, EC 4.1.2.55
   2-Dehydro-3-deoxy-D-gluconate 6-phosphate => Glyceraldehyde 3-phosphate + Pyruvate  (cytosol)
   Genes: WP_029085793.1

2. Transaldolase, EC 2.2.1.2
   Glyceraldehyde 3-phosphate + Sedoheptulose 7-phosphate <=> D-Erythrose 4-phosphate + D-Fructose 6-phosphate  (cytosol)
   Genes: WP_029085973.1

3. Transketolase, EC 2.2.1.1
   D-Erythrose 4-phosphate + D-Xylulose 5-phosphate <=> D-Fructose 6-phosphate + Glyceraldehyde 3-phosphate  (cytosol)
   Genes: WP_029087872.1

4. Transketolase, EC 2.2.1.1
   Alpha-D-Ribose 5-phosphate + D-Xylulose 5-phosphate <=> Glyceraldehyde 3-phosphate + Sedoheptulose 7-phosphate  (cytosol)
   Genes: WP_029087872.1

5. Glucose 6 phosphate isomerase, EC 5.3.1.9
   D-Glucose 6-phosphate <=> Beta D glucose 6 phosphate  (cytosol)
   Genes: WP_029086355.1

6. Ribose-5-phosphate isomerase, EC 5.3.1.6
   Alpha-D-Ribose 5-phosphate <=> D-Ribulose 5-phosphate  (cytosol)
   Genes: WP_029087227.1

7. Ribulose 5-phosphate 3-epimerase, EC 5.1.3.1
   D-Ribulose 5-phosphate <=> D-Xylulose 5-phosphate  (cytosol)
   Genes: WP_029086396.1